MapMan bin: Cellular respiration > glycolysis > cytosolic glycolysis > enolase
Species: Lupinus albus
Database: MapMan bin assignment (PLAZA 5.0)
Identifier: 2.1.1.7
Parent bin: Cellular respiration > glycolysis > cytosolic glycolysis

Genes assigned to this bin (1):
- Lalb_Chr04g0247371
